GMP biosynthesis in Bellilinea caldifistulae

Class: Purine metabolism. Proteins placed by automatic annotation (unreviewed entries).

Sub-pathway: GMP from XMP (L-Gln route)
Step 1 of 1: GMP synthase (glutamine-hydrolyzing) (EC 6.3.5.2). Genes: guaA (AC812_05490, A0A0P6XTY2)
  XMP + L-glutamine + ATP + H2O = GMP + L-glutamate + AMP + diphosphate + 2 H(+) [RHEA:11680]
